Pathway: Aminoacyl-tRNA biosynthesis - Staphylococcus taiwanensis
KEGG pathway stas00970
Organism: Staphylococcus taiwanensis (Prokaryotes > Bacteria > Bacilli > Staphylococcus)
Derived from the reference map by orthology, which does not show that the pathway is active here.
Class: Genetic Information Processing > Translation

[Reactions]
L-Tyrosine => L-Tyrosyl-tRNA(Tyr). ATP + L-Tyrosine + tRNA(Tyr) <=> AMP + Diphosphate + L-Tyrosyl-tRNA(Tyr) (R02918, EC 6.1.1.1). Catalysed by tyrosyl-tRNA synthetase: HYI43_05520.
L-Alanine => L-Alanyl-tRNA. ATP + L-Alanine + tRNA(Ala) <=> AMP + Diphosphate + L-Alanyl-tRNA (R03038, EC 6.1.1.7). Catalysed by alanyl-tRNA synthetase: alaS (HYI43_06040).
L-Arginine => L-Arginyl-tRNA(Arg). ATP + L-Arginine + tRNA(Arg) <=> AMP + Diphosphate + L-Arginyl-tRNA(Arg) (R03646, EC 6.1.1.19). Catalysed by arginyl-tRNA synthetase: HYI43_10650.
L-Asparagine => L-Asparaginyl-tRNA(Asn). ATP + L-Asparagine + tRNA(Asn) <=> AMP + Diphosphate + L-Asparaginyl-tRNA(Asn) (R03648, EC 6.1.1.22). Catalysed by asparaginyl-tRNA synthetase: asnS (HYI43_06780).
L-Asparaginyl-tRNA(Asn) => L-Aspartyl-tRNA(Asn). L-Asparaginyl-tRNA(Asn) + L-Glutamate + Orthophosphate + ADP <=> L-Aspartyl-tRNA(Asn) + L-Glutamine + ATP + H2O (R04212, EC 6.3.5.6). Catalysed by aspartyl-tRNA(Asn)/glutamyl-tRNA(Gln) amidotransferase subunit A: gatA (HYI43_04955); aspartyl-tRNA(Asn)/glutamyl-tRNA(Gln) amidotransferase subunit B: gatB (HYI43_04960); aspartyl-tRNA(Asn)/glutamyl-tRNA(Gln) amidotransferase subunit C: gatC (HYI43_04950).
L-Glutamate => L-Glutamyl-tRNA(Gln). ATP + L-Glutamate + tRNA(Gln) <=> AMP + Diphosphate + L-Glutamyl-tRNA(Gln) (R03651, EC 6.1.1.24). Catalysed by nondiscriminating glutamyl-tRNA synthetase: HYI43_11125.
Glutaminyl-tRNA => L-Glutamyl-tRNA(Gln). Glutaminyl-tRNA + L-Glutamate + Orthophosphate + ADP <=> L-Glutamyl-tRNA(Gln) + L-Glutamine + ATP + H2O (R03905, EC 6.3.5.7). Catalysed by aspartyl-tRNA(Asn)/glutamyl-tRNA(Gln) amidotransferase subunit A: gatA; aspartyl-tRNA(Asn)/glutamyl-tRNA(Gln) amidotransferase subunit B: gatB; aspartyl-tRNA(Asn)/glutamyl-tRNA(Gln) amidotransferase subunit C: gatC.
Glycine => Glycyl-tRNA(Gly). ATP + Glycine + tRNA(Gly) <=> AMP + Diphosphate + Glycyl-tRNA(Gly) (R03654, EC 6.1.1.14). Catalysed by glycyl-tRNA synthetase: HYI43_06280.
L-Histidine => L-Histidyl-tRNA(His). ATP + L-Histidine + tRNA(His) <=> AMP + Diphosphate + L-Histidyl-tRNA(His) (R03655, EC 6.1.1.21). Catalysed by histidyl-tRNA synthetase: HYI43_05970.
L-Isoleucine => L-Isoleucyl-tRNA(Ile). ATP + L-Isoleucine + tRNA(Ile) <=> AMP + Diphosphate + L-Isoleucyl-tRNA(Ile) (R03656, EC 6.1.1.5). Catalysed by isoleucyl-tRNA synthetase: ileS (HYI43_08015).
L-Leucine => L-Leucyl-tRNA. ATP + L-Leucine + tRNA(Leu) <=> AMP + Diphosphate + L-Leucyl-tRNA (R03657, EC 6.1.1.4). Catalysed by leucyl-tRNA synthetase: HYI43_05370.
L-Lysine => L-Lysyl-tRNA. ATP + L-Lysine + tRNA(Lys) <=> AMP + Diphosphate + L-Lysyl-tRNA (R03658, EC 6.1.1.6). Catalysed by lysyl-tRNA synthetase, class II: lysS (HYI43_11400).
L-Methionine => L-Methionyl-tRNA. ATP + L-Methionine + tRNA(Met) <=> AMP + Diphosphate + L-Methionyl-tRNA (R03659, EC 6.1.1.10). Catalysed by methionyl-tRNA synthetase: metG (HYI43_11535).
L-Methionyl-tRNA + 10-Formyltetrahydrofolate <=> Tetrahydrofolate + N-Formylmethionyl-tRNA (R03940, EC 2.1.2.9). Catalysed by methionyl-tRNA formyltransferase: HYI43_07895.
L-Phenylalanine => L-Phenylalanyl-tRNA(Phe). ATP + L-Phenylalanine + tRNA(Phe) <=> AMP + Diphosphate + L-Phenylalanyl-tRNA(Phe) (R03660, EC 6.1.1.20). Catalysed by phenylalanyl-tRNA synthetase alpha chain: pheS (HYI43_08565); phenylalanyl-tRNA synthetase beta chain: HYI43_08560.
L-Proline => L-Prolyl-tRNA(Pro). ATP + L-Proline + tRNA(Pro) <=> AMP + Diphosphate + L-Prolyl-tRNA(Pro) (R03661, EC 6.1.1.15). Catalysed by prolyl-tRNA synthetase: HYI43_07655.
L-Serine => L-Seryl-tRNA(Ser). ATP + L-Serine + tRNA(Ser) <=> AMP + Diphosphate + L-Seryl-tRNA(Ser) (R03662, EC 6.1.1.11). Catalysed by seryl-tRNA synthetase: serS (HYI43_00040).
L-Threonine => L-Threonyl-tRNA(Thr). ATP + L-Threonine + tRNA(Thr) <=> AMP + Diphosphate + L-Threonyl-tRNA(Thr) (R03663, EC 6.1.1.3). Catalysed by threonyl-tRNA synthetase: thrS (HYI43_00440), thrS (HYI43_05750).
L-Tryptophan => L-Tryptophanyl-tRNA(Trp). ATP + L-Tryptophan + tRNA(Trp) <=> AMP + Diphosphate + L-Tryptophanyl-tRNA(Trp) (R03664, EC 6.1.1.2). Catalysed by tryptophanyl-tRNA synthetase: trpS (HYI43_09190).
L-Valine => L-Valyl-tRNA(Val). ATP + L-Valine + tRNA(Val) <=> AMP + Diphosphate + L-Valyl-tRNA(Val) (R03665, EC 6.1.1.9). Catalysed by valyl-tRNA synthetase: HYI43_05850.
L-Aspartate => L-Aspartyl-tRNA(Asp). tRNA(Asp) + L-Aspartate + ATP <=> L-Aspartyl-tRNA(Asp) + Diphosphate + AMP (R05577, EC 6.1.1.12). Catalysed by aspartyl-tRNA synthetase: aspS (HYI43_05975).
L-Glutamate => L-Glutamyl-tRNA(Glu). tRNA(Glu) + L-Glutamate + ATP <=> L-Glutamyl-tRNA(Glu) + Diphosphate + AMP (R05578, EC 6.1.1.24). Catalysed by nondiscriminating glutamyl-tRNA synthetase: HYI43_11125.
L-Serine => L-Seryl-tRNA(Sec). ATP + L-Serine + tRNA(Sec) <=> AMP + Diphosphate + L-Seryl-tRNA(Sec) (R08218, EC 6.1.1.11). Catalysed by seryl-tRNA synthetase: serS.

[Other genes on the map]
HYI43_05175: tRNA-Ala [K14218]
HYI43_11355: tRNA-Ala [K14218]
HYI43_08150: tRNA-Arg [K14219]
HYI43_09820: tRNA-Arg [K14219]
HYI43_11365: tRNA-Arg [K14219]
HYI43_04140: tRNA-Asn [K14220]
HYI43_05210: tRNA-Asn [K14220]
HYI43_09020: tRNA-Asn [K14220]
HYI43_00090: tRNA-Asp [K14221]
HYI43_05190: tRNA-Asp [K14221]
HYI43_04160: tRNA-Gln [K14223]
HYI43_00085: tRNA-Glu [K14224]
HYI43_04145: tRNA-Glu [K14224]
HYI43_05215: tRNA-Glu [K14224]
HYI43_04615: tRNA-Gly [K14225]
HYI43_05205: tRNA-Gly [K14225]
HYI43_11375: tRNA-Gly [K14225]
HYI43_05200: tRNA-His [K14226]
HYI43_05170: tRNA-Ile [K14227]
HYI43_04610: tRNA-Leu [K14228]
HYI43_11370: tRNA-Leu [K14228]
HYI43_04165: tRNA-Lys [K14229]
HYI43_11380: tRNA-Lys [K14229]
HYI43_05185: tRNA-Met [K14230]
HYI43_05195: tRNA-Phe [K14231]
HYI43_11360: tRNA-Pro [K14232]
HYI43_05220: tRNA-Ser [K14233]
HYI43_09025: tRNA-Ser [K14233]
HYI43_11645: tRNA-Ser [K14233]
HYI43_11385: tRNA-Thr [K14234]
HYI43_04155: tRNA-Tyr [K14236]
HYI43_04150: tRNA-Val [K14237]
HYI43_11390: tRNA-Val [K14237]
